Clusters of the STRING functional association network
Organism: Staphylococcus lugdunensis
Each line gives the genes, then the name.

ARJ28776.1, recU, ARJ29746.1, ARJ29747.1, ARJ29748.1, ARJ29840.1, ARJ29842.1, B6N84_08475, tmcAL, ARJ30057.1, ARJ30185.1, ARJ30186.1, spxA -> Mixed, incl. Protein of unknown function DUF896, and ArsC family
recU, ARJ29746.1, ARJ29747.1, ARJ29748.1, ARJ29840.1, ARJ29842.1, ARJ30057.1, spxA -> Mixed, incl. ArsC family, and DivIVA family
ARJ29535.1, coaE, nrdR, ARJ29540.1, dnaI -> Primosome complex, and Zinc finger, FPG/IleRS-type
ezrA, ARJ29510.1, thiI, ARJ29512.1, ARJ29589.1 -> [2Fe-2S] cluster assembly, and THUMP domain
ARJ28862.1, cobB, ARJ29580.1, ARJ30176.1, ARJ30177.1, ARJ30178.1, nadK, ARJ30180.1, ARJ30181.1, ARJ30182.1, ARJ30183.1, ARJ30184.1 -> Mixed, incl. RelA/SpoT, and Nicotinate and nicotinamide metabolism
ARJ30178.1, ARJ30181.1, ARJ30182.1, ARJ30183.1, ARJ30184.1 -> Mixed, incl. Gas transport, and Pseudouridine synthase, RluA-like, conserved site
ARJ29359.1, nadE, ARJ29361.1, ARJ29362.1, ARJ29364.1, pcrB, ARJ29366.1, ligA, ARJ29368.1, ARJ29369.1 -> Mixed, incl. NAD biosynthetic process, and Nucleotide excision repair
ARJ29364.1, pcrB, ARJ29366.1, ligA, ARJ29368.1 -> Nucleotide excision repair, and Polyprenyltransferase activity
ARJ28728.1, ARJ29472.1, ARJ29473.1, ARJ29474.1, ARJ29475.1, ARJ29476.1, ARJ29478.1, trmB -> Mixed, incl. Peptidase M20, and RNA (guanine-N7)-methylation
ARJ29430.1, ARJ29432.1, ARJ29433.1, ARJ29434.1, ARJ29435.1 -> Trigger factor/SurA domain superfamily, and Establishment of competence for transformation
ARJ28623.1, ARJ28708.1, ARJ29346.1, ARJ29347.1, ARJ29348.1, ARJ29349.1, ARJ29395.1, ARJ29807.1, ARJ29809.1, ARJ29810.1, ARJ29811.1, bshC, ARJ30349.1, ytxJ, ARJ30450.1, ARJ30568.1, ARJ30589.1, ARJ30590.1, ARJ30591.1, ARJ30592.1, folE2, ARJ30698.1 -> Mixed, incl. Glycosyl compound biosynthetic process, and LysM domain
ARJ28623.1, ARJ28708.1, ARJ29395.1, ARJ29807.1, ARJ29809.1, ARJ29810.1, ARJ29811.1, bshC, ytxJ, ARJ30568.1, ARJ30589.1, ARJ30590.1, ARJ30591.1, ARJ30592.1, folE2 -> Mixed, incl. Glycosyl compound biosynthetic process, and Enzyme binding
ARJ29395.1, ARJ29807.1, bshC, ytxJ, ARJ30568.1 -> Mixed, incl. Enzyme binding, and Disulphide isomerase
ARJ28623.1, ARJ28708.1, ARJ30589.1, ARJ30590.1, ARJ30591.1, ARJ30592.1, folE2 -> Mixed, incl. Glycoside metabolic process, and HPS/KGPDC domain
rpoA, rpoD, rpoZ, rpoC, rpoB -> RNA polymerase
ARJ29346.1, ARJ29347.1, ARJ29348.1, ARJ29349.1, ARJ30349.1, ARJ30450.1, ARJ30698.1 -> Mixed, incl. LysM domain, and Channel activity
ARJ28768.1, ARJ28817.1, ARJ28818.1, ARJ28819.1, ARJ29396.1, ARJ29406.1, ARJ29408.1, ARJ29409.1, ARJ29410.1, ARJ29716.1, ARJ29848.1, uvrC, trxA, whiA, ARJ30353.1, rapZ, ARJ30355.1, ARJ30356.1, ARJ30357.1, lgt, hprK, uvrA, uvrB, ARJ30362.1, ARJ30363.1, ARJ30364.1, ahpC, ahpF, B6N84_12360, ARJ30754.1, ARJ30755.1 -> Mixed, incl. Cellular oxidant detoxification, and DNA excision
ARJ28768.1, ARJ28817.1, ARJ28818.1, ARJ28819.1, ARJ29396.1, ARJ29406.1, ARJ29408.1, ARJ29409.1, ARJ29410.1, ARJ29716.1, ARJ29848.1, trxA, ARJ30355.1, ahpC, ahpF, B6N84_12360, ARJ30754.1, ARJ30755.1 -> Mixed, incl. Cellular oxidant detoxification, and Thioredoxin domain
ARJ28768.1, ARJ29396.1, ARJ29716.1, ARJ29848.1, trxA, ARJ30355.1, ahpC, ahpF, B6N84_12360, ARJ30754.1, ARJ30755.1 -> Mixed, incl. Response to reactive oxygen species, and Peroxidase
ARJ29716.1, ARJ29848.1, trxA, ARJ30355.1, ahpC, ahpF -> Response to reactive oxygen species, and Antioxidant
uvrC, whiA, ARJ30353.1, rapZ, ARJ30356.1, ARJ30357.1, lgt, hprK, uvrA, uvrB, ARJ30362.1, ARJ30363.1, ARJ30364.1 -> Mixed, incl. DNA excision, and Response to bacterium
whiA, ARJ30353.1, rapZ, ARJ30356.1, ARJ30357.1, lgt, hprK -> Mixed, incl. Regulation of catabolic process, and HPr(Ser) kinase/phosphorylase-like, N-terminal domain superfamily
uvrC, uvrA, uvrB, ARJ30362.1, ARJ30363.1, ARJ30364.1 -> DNA excision, and Response to bacterium
ARJ28560.1, ARJ30205.1, addA, addB, ARJ30208.1, lepB, ARJ30210.1, lepB-2 -> Peptidase S26, and PD-(D/E)XK nuclease superfamily
ARJ28466.1, ARJ28467.1, ARJ28468.1, kdpA, kdpB, kdpC, ARJ28501.1, ARJ28502.1, ARJ28503.1, ARJ28504.1, ARJ28709.1, ARJ28710.1, nsaS, ARJ28712.1, ARJ28713.1, ARJ28714.1, ARJ28715.1, ARJ28896.1, ARJ28897.1, ARJ29030.1, ARJ29031.1, ARJ29032.1, ARJ29033.1, ARJ29034.1, ARJ29035.1, ARJ29532.1, ARJ29533.1, ARJ29705.1, scpA, scpB, ARJ29708.1, ARJ29709.1, ARJ29710.1, ARJ29794.1, ARJ29795.1, smc, ARJ30453.1, ARJ30454.1, ARJ30455.1, ARJ30456.1, ARJ30457.1, ARJ30458.1, ARJ30497.1, ARJ30881.1, ARJ30756.1, ARJ30757.1, ARJ30758.1, ARJ30759.1, ARJ30761.1, B6N84_12415, ARJ30773.1, ARJ30774.1, ARJ30775.1, ARJ30807.1, walK, ARJ30809.1, yycI, ARJ30816.1 -> Mixed, incl. Phosphorelay signal transduction system, and MacB, ATP-binding domain
ARJ28466.1, ARJ28467.1, ARJ28468.1, kdpA, kdpB, kdpC, ARJ28501.1, ARJ28502.1, ARJ28503.1, ARJ28504.1, ARJ28896.1, ARJ28897.1, ARJ29030.1, ARJ29031.1, ARJ29032.1, ARJ29033.1, ARJ29034.1, ARJ29035.1, ARJ29532.1, ARJ29533.1, ARJ29705.1, scpA, scpB, ARJ29708.1, ARJ29709.1, ARJ29710.1, ARJ29794.1, ARJ29795.1, smc, ARJ30761.1, B6N84_12415, ARJ30807.1, walK, ARJ30809.1, yycI, ARJ30816.1 -> Phosphorelay signal transduction system, and Potassium transport
ARJ28466.1, ARJ28467.1, ARJ28468.1, kdpA, kdpB, kdpC, ARJ28501.1, ARJ28502.1, ARJ28503.1, ARJ28504.1, ARJ28896.1, ARJ28897.1, ARJ29030.1, ARJ29031.1, ARJ29032.1, ARJ29033.1, ARJ29034.1, ARJ29035.1, ARJ29532.1, ARJ29533.1, ARJ29794.1, ARJ29795.1, ARJ30761.1, B6N84_12415, ARJ30807.1, walK, ARJ30809.1, yycI, ARJ30816.1 -> Phosphorelay signal transduction system, and Potassium transport
ARJ28501.1, ARJ28502.1, ARJ28503.1, ARJ28504.1, ARJ28896.1, ARJ28897.1, ARJ29030.1, ARJ29031.1, ARJ29032.1, ARJ29033.1, ARJ29034.1, ARJ29035.1, ARJ29532.1, ARJ29533.1, ARJ29794.1, ARJ29795.1, ARJ30761.1, B6N84_12415, ARJ30807.1, walK, ARJ30809.1, yycI, ARJ30816.1 -> Two-component regulatory system, and Signal transduction histidine kinase, dimerisation/phosphoacceptor domain
ARJ28501.1, ARJ28502.1, ARJ28503.1, ARJ28504.1, ARJ28896.1, ARJ28897.1, ARJ29532.1, ARJ29533.1, ARJ29794.1, ARJ29795.1, ARJ30761.1, B6N84_12415, ARJ30807.1, walK, ARJ30809.1, yycI, ARJ30816.1 -> Two-component regulatory system, and Signal transduction histidine kinase, dimerisation/phosphoacceptor domain
ARJ28501.1, ARJ28502.1, ARJ28503.1, ARJ28504.1, ARJ28896.1, ARJ28897.1, ARJ29532.1, ARJ29533.1, ARJ29794.1, ARJ29795.1, ARJ30761.1, B6N84_12415 -> Two-component regulatory system, and Signal transduction histidine kinase, dimerisation/phosphoacceptor domain
ARJ28896.1, ARJ28897.1, ARJ29532.1, ARJ29533.1, ARJ30761.1, B6N84_12415 -> Signal transduction histidine kinase, dimerisation/phosphoacceptor domain, and OmpR/PhoB-type DNA-binding domain
ARJ30807.1, walK, ARJ30809.1, yycI, ARJ30816.1 -> Mixed, incl. PAS domain, and tRNA 3-end processing
ARJ29030.1, ARJ29031.1, ARJ29032.1, ARJ29033.1, ARJ29034.1, ARJ29035.1 -> Mixed, incl. LytTr DNA-binding domain, and ABC transporter, lipoprotein release, LolD-like
ARJ28466.1, ARJ28467.1, ARJ28468.1, kdpA, kdpB, kdpC -> Potassium transport, and GAF-like domain superfamily
ARJ29705.1, scpA, scpB, ARJ29708.1, ARJ29709.1, ARJ29710.1, smc -> Mixed, incl. Chromosome partition, and Sister chromatid cohesion
ARJ28709.1, ARJ28710.1, nsaS, ARJ28712.1, ARJ28713.1, ARJ28714.1, ARJ28715.1, ARJ30453.1, ARJ30454.1, ARJ30455.1, ARJ30456.1, ARJ30457.1, ARJ30458.1, ARJ30497.1, ARJ30881.1, ARJ30756.1, ARJ30757.1, ARJ30758.1, ARJ30759.1, ARJ30773.1, ARJ30774.1, ARJ30775.1 -> Mixed, incl. MacB, ATP-binding domain, and ABC3 transporter permease protein domain
ARJ28709.1, ARJ28710.1, nsaS, ARJ28712.1, ARJ28713.1, ARJ28714.1, ARJ28715.1, ARJ30453.1, ARJ30454.1, ARJ30455.1, ARJ30456.1, ARJ30457.1, ARJ30458.1, ARJ30773.1, ARJ30774.1, ARJ30775.1 -> Mixed, incl. ABC transporter permease protein, BceB-type, and MacB, ATP-binding domain
ARJ30453.1, ARJ30454.1, ARJ30455.1, ARJ30456.1, ARJ30457.1, ARJ30458.1 -> Cationic antimicrobial peptide (CAMP) resistance, and Acetyltransferase (GNAT) domain
ARJ28709.1, ARJ28710.1, nsaS, ARJ28712.1, ARJ28713.1 -> Mixed, incl. ABC transporter permease protein, BceB-type, and MacB, ATP-binding domain
ARJ30497.1, ARJ30881.1, ARJ30756.1, ARJ30757.1, ARJ30758.1, ARJ30759.1 -> Mixed, incl. HlyD family secretion protein, and FtsX-like permease family
